# Cytoskeleton organisation > microtubular network > microtubule dynamics > cortical microtubule organisation

Organism: Utricularia gibba
Source: MapMan bin assignment (PLAZA 5.0)

Cytoskeleton organisation > microtubular network > microtubule dynamics > cortical microtubule organisation > Exocyst complex recruiting factor (VETH) (3):
unitig_748.g8761, unitig_37.g12354, unitig_46.g18654

Cytoskeleton organisation > microtubular network > microtubule dynamics > cortical microtubule organisation > regulatory protein (CORD) (7):
unitig_18.g30054, unitig_21.g20719, unitig_22.g6465, unitig_25.g30566, unitig_578.g15806, unitig_578.g16256, unitig_8.g4810

Cytoskeleton organisation > microtubular network > microtubule dynamics > cortical microtubule organisation > regulatory protein (IPGA) (4):
unitig_0.g710 unitig_61.g26086 unitig_26.g9352 unitig_749.g13662

Identifier: 20.1.5.4
Parent bin: Cytoskeleton organisation > microtubular network > microtubule dynamics
Child terms with annotated genes: Cytoskeleton organisation > microtubular network > microtubule dynamics > cortical microtubule organisation > Exocyst complex recruiting factor (VETH) (3); Cytoskeleton organisation > microtubular network > microtubule dynamics > cortical microtubule organisation > regulatory protein (CORD) (7); Cytoskeleton organisation > microtubular network > microtubule dynamics > cortical microtubule organisation > regulatory protein (IPGA) (4)
